Organism: Enhydra lutris kenyoni. Proteins placed by automatic annotation (unreviewed entries).

Sub-pathway: glutathione from L-cysteine and L-glutamate
Step 1 of 2: glutamate--cysteine ligase (EC 6.3.2.2). Genes: LOC111152264 (A0A2Y9JZE9)
  L-cysteine + L-glutamate + ATP = gamma-L-glutamyl-L-cysteine + ADP + phosphate + H(+) [RHEA:13285]
Step 2 of 2: glutathione synthase (EC 6.3.2.3). Genes: LOC111141336 (A0A2Y9ILN7)
  gamma-L-glutamyl-L-cysteine + glycine + ATP = glutathione + ADP + phosphate + H(+) [RHEA:13557]

Not placed at a step:
Other members. Genes: LOC111143278 (A0A2Y9IVE5)

Pathway: glutathione biosynthesis (sulfur metabolism) in Enhydra lutris kenyoni.
